Organism: Salinisphaera japonica YTM-1. Proteins placed by automatic annotation (unreviewed entries).

Sub-pathway: phenylpyruvate from prephenate
Step 1 of 1: prephenate dehydratase (EC 4.2.1.51); chorismate mutase (EC 5.4.99.5). Genes: SAJA_07625 (A0A423PSM2)
  prephenate + H(+) = 3-phenylpyruvate + CO2 + H2O [RHEA:21648]
  chorismate = prephenate [RHEA:13897]

Pathway: L-phenylalanine biosynthesis (amino-acid biosynthesis) in Salinisphaera japonica YTM-1.
